Organism: Eremomyces bilateralis CBS 781.70. Proteins placed by automatic annotation (unreviewed entries).

Member: galactokinase (EC 2.7.1.6). Genes: P152DRAFT_457978 (A0A6G1G3V1)
  alpha-D-galactose + ATP = alpha-D-galactose 1-phosphate + ADP + H(+) [RHEA:13553]
Member: UDP-glucose--hexose-1-phosphate uridylyltransferase (EC 2.7.7.12). Genes: P152DRAFT_459020 (A0A6G1G2C2)
  alpha-D-galactose 1-phosphate + UDP-alpha-D-glucose = alpha-D-glucose 1-phosphate + UDP-alpha-D-galactose [RHEA:13989]
Member: UDP-glucose 4-epimerase (EC 5.1.3.2). Genes: P152DRAFT_460599 (A0A6G1FX55)
  UDP-alpha-D-glucose = UDP-alpha-D-galactose [RHEA:22168]

Pathway: galactose metabolism (carbohydrate metabolism) in Eremomyces bilateralis CBS 781.70.
